CMP-3-deoxy-D-manno-octulosonate biosynthesis in Roseateles toxinivorans

Class: Nucleotide-sugar biosynthesis. Proteins placed by automatic annotation (unreviewed entries).

Sub-pathway: CMP-3-deoxy-D-manno-octulosonate from 3-deoxy-D-manno-octulosonate and CTP
Step 1 of 1: 3-deoxy-manno-octulosonate cytidylyltransferase (EC 2.7.7.38). Genes: kdsB (DES47_101471, A0A4R6QTK5)
  3-deoxy-alpha-D-manno-oct-2-ulosonate + CTP = CMP-3-deoxy-beta-D-manno-octulosonate + diphosphate [RHEA:23448]
